L-methionine biosynthesis via salvage pathway in Pontiella sulfatireligans

Class: Amino-acid biosynthesis. Proteins placed by automatic annotation (unreviewed entries).

Sub-pathway: L-methionine from S-methyl-5-thio-alpha-D-ribose 1-phosphate
Step 1 of 6: S-methyl-5-thioribose-1-phosphate isomerase (EC 5.3.1.23). Genes: mtnA (SCARR_04113, A0A6C2UP28)
  5-(methylsulfanyl)-alpha-D-ribose 1-phosphate = 5-(methylsulfanyl)-D-ribulose 1-phosphate [RHEA:19989]
